# Nucleotide excision repair - Brachybacterium sp. SGAir0954
KEGG pathway brr03420
Organism: Brachybacterium sp. SGAir0954 (Prokaryotes > Bacteria > Actinomycetota > Brachybacterium)
Projected from a reference pathway through KEGG orthologs, so not all of it need apply to this organism.
Class: Genetic Information Processing > Replication and repair

Genes
  mfd (C1N80_12210): transcription-repair coupling factor [K03723; EC 5.6.2.4]
  C1N80_15270: excinuclease ABC subunit A [K03701]
  C1N80_11370: excinuclease ABC subunit A [K03701]
  C1N80_12915: excinuclease ABC subunit A [K03701]
  C1N80_11385: excinuclease ABC subunit B [K03702]
  C1N80_11365: excinuclease ABC subunit C [K03703]
  C1N80_13130: ATP-dependent DNA helicase [K03657; EC 5.6.2.4]
  C1N80_13145: ATP-dependent DNA helicase [K03657; EC 5.6.2.4]
  C1N80_14415: ATP-dependent DNA helicase PcrA [K03657; EC 5.6.2.4]
  C1N80_09395: DNA ligase (NAD(+)) LigA [K01972; EC 6.5.1.2]
  C1N80_14820: helicase [K10843; EC 5.6.2.4]
